L-valine degradation in Salinimonas iocasae

Class: Amino-acid degradation. Proteins placed by automatic annotation (unreviewed entries).

Member: 3-hydroxyisobutyrate dehydrogenase (EC 1.1.1.31). Genes: mmsB (FBQ74_08625, A0A5B7YGC4)
  3-hydroxy-2-methylpropanoate + NAD(+) = 2-methyl-3-oxopropanoate + NADH + H(+) [RHEA:17681]
